Protoporphyrin-IX biosynthesis in Adonisia turfae CCMR0081

Class: Porphyrin-containing compound metabolism. Proteins placed by automatic annotation (unreviewed entries).

Sub-pathway: 5-aminolevulinate from L-glutamyl-tRNA(Glu)
Step 1 of 2: glutamyl-tRNA reductase (EC 1.2.1.70). Genes: hemA (DXZ20_32375, A0A6M0RVP6)
  (S)-4-amino-5-oxopentanoate + tRNA(Glu) + NADP(+) = L-glutamyl-tRNA(Glu) + NADPH + H(+) [RHEA:12344]
Step 2 of 2: glutamate-1-semialdehyde 2,1-aminomutase (EC 5.4.3.8). Genes: hemL (DXZ20_29495, A0A6M0RVF8)
  (S)-4-amino-5-oxopentanoate = 5-aminolevulinate [RHEA:14265]

Sub-pathway: coproporphyrinogen-III from 5-aminolevulinate
Step 1 of 4: porphobilinogen synthase (EC 4.2.1.24). Genes: DXZ20_12515 (A0A6M0RKZ3), DXZ20_15655 (A0A6M0RLL9)
  2 5-aminolevulinate = porphobilinogen + 2 H2O + H(+) [RHEA:24064]
Step 3 of 4: uroporphyrinogen-III synthase (EC 4.2.1.75). Genes: DXZ20_16985 (A0A6M0RM63)
  hydroxymethylbilane = uroporphyrinogen III + H2O [RHEA:18965]
Step 4 of 4: uroporphyrinogen decarboxylase (EC 4.1.1.37). Genes: hemE (DXZ20_31990, A0A6M0RVE1)
  uroporphyrinogen III + 4 H(+) = coproporphyrinogen III + 4 CO2 [RHEA:19865]

Sub-pathway: protoporphyrinogen-IX from coproporphyrinogen-III (AdoMet route)
Step 1 of 1: coproporphyrinogen dehydrogenase (EC 1.3.98.3). Genes: hemN (DXZ20_03905, A0A6M0RF17)
  coproporphyrinogen III + 2 S-adenosyl-L-methionine = protoporphyrinogen IX + 2 5'-deoxyadenosine + 2 L-methionine + 2 CO2 [RHEA:15425]

Sub-pathway: protoporphyrinogen-IX from coproporphyrinogen-III (O2 route)
Step 1 of 1: coproporphyrinogen oxidase (EC 1.3.3.3). Genes: hemF (DXZ20_03895, A0A6M0RF56), hemF (DXZ20_25050, A0A6M0RRW0)
  coproporphyrinogen III + O2 + 2 H(+) = protoporphyrinogen IX + 2 CO2 + 2 H2O [RHEA:18257]

Sub-pathway: protoporphyrin-IX from protoporphyrinogen-IX
Step 1 of 1. Genes: hemJ (DXZ20_33780, A0A6M0RWA7)
  protoporphyrinogen IX + 3 A = protoporphyrin IX + 3 AH2 [RHEA:62000]
